Isopentenyl diphosphate biosynthesis via DXP pathway in Rhodopirellula bahusiensis

Class: Isoprenoid biosynthesis. Proteins placed by automatic annotation (unreviewed entries).

Sub-pathway: isopentenyl diphosphate from 1-deoxy-D-xylulose 5-phosphate
Step 1 of 6: 1-deoxy-D-xylulose-5-phosphate reductoisomerase (EC 1.1.1.267). Genes: dxr (CEE69_08425, A0A2G1W9Y5)
  2-C-methyl-D-erythritol 4-phosphate + NADP(+) = 1-deoxy-D-xylulose 5-phosphate + NADPH + H(+) [RHEA:13717]
Step 2 of 6: 2-C-methyl-D-erythritol 4-phosphate cytidylyltransferase (EC 2.7.7.60). Genes: ispD (CEE69_02505, A0A2G1WE88)
  2-C-methyl-D-erythritol 4-phosphate + CTP + H(+) = 4-CDP-2-C-methyl-D-erythritol + diphosphate [RHEA:13429]
Step 3 of 6: 4-(cytidine 5'-diphospho)-2-C-methyl-D-erythritol kinase (EC 2.7.1.148). Genes: ispE (CEE69_16535, A0A2G1W5Z1)
  4-CDP-2-C-methyl-D-erythritol + ATP = 4-CDP-2-C-methyl-D-erythritol 2-phosphate + ADP + H(+) [RHEA:18437]
Step 4 of 6: 2-C-methyl-D-erythritol 2,4-cyclodiphosphate synthase (EC 4.6.1.12). Genes: ispF (CEE69_24165, A0A2G1W206)
  4-CDP-2-C-methyl-D-erythritol 2-phosphate = 2-C-methyl-D-erythritol 2,4-cyclic diphosphate + CMP [RHEA:23864]
Step 5 of 6: (E)-4-hydroxy-3-methylbut-2-enyl-diphosphate synthase (flavodoxin) (EC 1.17.7.3). Genes: ispG (CEE69_04710, A0A2G1WCV5)
  (2E)-4-hydroxy-3-methylbut-2-enyl diphosphate + oxidized [flavodoxin] + H2O + 2 H(+) = 2-C-methyl-D-erythritol 2,4-cyclic diphosphate + reduced [flavodoxin] [RHEA:43604]
Step 6 of 6: 4-hydroxy-3-methylbut-2-enyl diphosphate reductase (EC 1.17.7.4). Genes: ispH (CEE69_30620, A0A2G1VXP0)
  dimethylallyl diphosphate + 2 oxidized [2Fe-2S]-[ferredoxin] + H2O = (2E)-4-hydroxy-3-methylbut-2-enyl diphosphate + 2 reduced [2Fe-2S]-[ferredoxin] + 2 H(+) [RHEA:24825]
  isopentenyl diphosphate + 2 oxidized [2Fe-2S]-[ferredoxin] + H2O = (2E)-4-hydroxy-3-methylbut-2-enyl diphosphate + 2 reduced [2Fe-2S]-[ferredoxin] + 2 H(+) [RHEA:24488]
